Organism: Maribacter orientalis. Proteins placed by automatic annotation (unreviewed entries).

Sub-pathway: 5-aminolevulinate from L-glutamyl-tRNA(Glu)
Step 1 of 2: glutamyl-tRNA reductase (EC 1.2.1.70). Genes: hemA (SAMN04488008_106141, A0A1H7TSH9)
  (S)-4-amino-5-oxopentanoate + tRNA(Glu) + NADP(+) = L-glutamyl-tRNA(Glu) + NADPH + H(+) [RHEA:12344]
Step 2 of 2: glutamate-1-semialdehyde 2,1-aminomutase (EC 5.4.3.8). Genes: hemL (SAMN04488008_10225, A0A1H7JDK3)
  (S)-4-amino-5-oxopentanoate = 5-aminolevulinate [RHEA:14265]

Sub-pathway: coproporphyrinogen-III from 5-aminolevulinate
Step 1 of 4: porphobilinogen synthase (EC 4.2.1.24). Genes: SAMN04488008_106134 (A0A1H7TSV1)
  2 5-aminolevulinate = porphobilinogen + 2 H2O + H(+) [RHEA:24064]
Step 4 of 4: uroporphyrinogen decarboxylase (EC 4.1.1.37). Genes: hemE (SAMN04488008_106139, A0A1H7TSW4)
  uroporphyrinogen III + 4 H(+) = coproporphyrinogen III + 4 CO2 [RHEA:19865]

Sub-pathway: protoporphyrinogen-IX from coproporphyrinogen-III (AdoMet route)
Step 1 of 1: coproporphyrinogen dehydrogenase (EC 1.3.98.3). Genes: SAMN04488008_101263 (A0A1H7G0Y4)
  coproporphyrinogen III + 2 S-adenosyl-L-methionine = protoporphyrinogen IX + 2 5'-deoxyadenosine + 2 L-methionine + 2 CO2 [RHEA:15425]

Sub-pathway: protoporphyrin-IX from protoporphyrinogen-IX
Step 1 of 1. Genes: SAMN04488008_106151 (A0A1H7TTT3)
  protoporphyrinogen IX + 3 A = protoporphyrin IX + 3 AH2 [RHEA:62000]

Pathway: protoporphyrin-IX biosynthesis (porphyrin-containing compound metabolism) in Maribacter orientalis.
